# Protein biosynthesis > aminoacyl-tRNA synthetase activities > alanine-tRNA ligase

Organism: Chara braunii
Source: MapMan bin assignment (PLAZA 5.0)

Genes assigned to this bin (2):
- CBR_g34895
- CBR_g6566

Identifier: 17.2.1
Parent bin: Protein biosynthesis > aminoacyl-tRNA synthetase activities
